A0A0G2JVX4
Organism: Rattus norvegicus (translated from human by orthology)
Identifier: A0A0G2JVX4

Regulation collected from pathway and interaction resources:
A0A0G2JSI8 regulates transcription of A0A0G2JVX4 [HTRIdb; PMID 20610535]